L-valine biosynthesis in Candidatus Nitrosopumilus salarius BD31

Class: Amino-acid biosynthesis. Proteins placed by automatic annotation (unreviewed entries).

Sub-pathway: L-valine from pyruvate
Step 1 of 4: acetolactate synthase (EC 2.2.1.6). Genes: ilvB (BD31_I0065, I3D2B7), ilvN (BD31_I0066, I3D2N7)
  2 pyruvate + H(+) = (2S)-2-acetolactate + CO2 [RHEA:25249]
Step 2 of 4: ketol-acid reductoisomerase (NADP(+)) (EC 1.1.1.86); ketol-acid reductoisomerase [NAD(P)(+)] (EC 1.1.1.383); ketol-acid reductoisomerase (NAD(+)) (EC 1.1.1.382). Genes: ilvC (BD31_I0186, I3D2M5)
  (2R)-2,3-dihydroxy-3-methylbutanoate + NADP(+) = (2S)-2-acetolactate + NADPH + H(+) [RHEA:22068]
  (2R,3R)-2,3-dihydroxy-3-methylpentanoate + NADP(+) = (S)-2-ethyl-2-hydroxy-3-oxobutanoate + NADPH + H(+) [RHEA:13493]
  (2R)-2,3-dihydroxy-3-methylbutanoate + NAD(+) = (2S)-2-acetolactate + NADH + H(+) [RHEA:30627]
Step 3 of 4: dihydroxy-acid dehydratase (EC 4.2.1.9). Genes: ilvD_1 (BD31_I1343, I3D3Q8)
  (2R)-2,3-dihydroxy-3-methylbutanoate = 3-methyl-2-oxobutanoate + H2O [RHEA:24809]
  (2R,3R)-2,3-dihydroxy-3-methylpentanoate = (S)-3-methyl-2-oxopentanoate + H2O [RHEA:27694]
Step 4 of 4: branched-chain-amino-acid transaminase (EC 2.6.1.42). Genes: ilvE_2 (BD31_I0510, I3D0H9)
  L-leucine + 2-oxoglutarate = 4-methyl-2-oxopentanoate + L-glutamate [RHEA:18321]
  L-valine + 2-oxoglutarate = 3-methyl-2-oxobutanoate + L-glutamate [RHEA:24813]
  L-isoleucine + 2-oxoglutarate = (S)-3-methyl-2-oxopentanoate + L-glutamate [RHEA:24801]
Step 4 of 4: branched-chain-amino-acid transaminase (EC 2.6.1.42). Genes: ilvE_1 (BD31_I1784, I3D4I2)
  L-isoleucine + 2-oxoglutarate = (S)-3-methyl-2-oxopentanoate + L-glutamate [RHEA:24801]
  L-leucine + 2-oxoglutarate = 4-methyl-2-oxopentanoate + L-glutamate [RHEA:18321]
  L-valine + 2-oxoglutarate = 3-methyl-2-oxobutanoate + L-glutamate [RHEA:24813]
